Cell cycle organisation > cell cycle control > regulation > regulatory helicase (RTEL)
Carpinus fangiana, MapMan bin assignment (PLAZA 5.0)

Identifier: 13.1.2.6
Parent bin: Cell cycle organisation > cell cycle control > regulation

Genes assigned to this bin (1):
- Cfa002066
